External stimuli response > virus > virus infection > susceptibility factor (EXA1)
Cardamine hirsuta, MapMan bin assignment (PLAZA 5.0)

Identifier: 26.11.3.1
Parent bin: External stimuli response > virus > virus infection

Genes assigned to this bin (1):
- CARHR181120
